Pathway: RNA polymerase - Microbacterium oxydans
KEGG pathway moy03020
Organism: Microbacterium oxydans (Prokaryotes > Bacteria > Actinomycetota > Microbacterium)
Genes are placed on KEGG's reference pathway by orthology. The organism may not use every step.
Class: Genetic Information Processing > Transcription

Genes
rpoB (CVS54_00925): DNA-directed RNA polymerase subunit beta [K03043; EC 2.7.7.6]
rpoC (CVS54_00926): DNA-directed RNA polymerase subunit beta' [K03046; EC 2.7.7.6]
rpoA (CVS54_02984): DNA-directed RNA polymerase subunit alpha [K03040; EC 2.7.7.6]
rpoZ (CVS54_01867): DNA-directed RNA polymerase subunit omega [K03060; EC 2.7.7.6]
